One subsystem of Path2Models BMID000000140805, a genome-scale metabolic model of Serratia proteamaculans (strain 568): 76 reactions and 116 genes.
The model assigns no subsystems; reactions are grouped by the KEGG pathway of their KEGG reaction, so a group may be only a fragment of its pathway. Arrows are two-way because the pipeline did not curate directions.

1. L-Glutamate:ammonia ligase (ADP-forming), EC 6.3.1.2
   H(+) + L-glutamine zwitterion + ADP + phosphate <=> NH4(+) + ATP + L-glutamate  (intracellular)
   Genes: Spro_4881 or Spro_4040 or MetaCyc_GI55_609_MONOMER or MetaCyc_GI55_3281_MONOMER or MetaCyc_GI55_4981_MONOMER

2. L-glutamate:NAD+ oxidoreductase (deaminating), EC 1.4.1.2, 1.4.1.3, 1.4.1.4
   H2O + NAD(+) + L-glutamate <=> H(+) + NADH(2-) + NH4(+) + 2-oxoglutarate  (intracellular)
   Genes: Spro_2473 or Spro_4692 or Spro_1729 or Spro_4067 or Spro_4344 or Spro_4345

3. L-Glutamate:NADP+ oxidoreductase (deaminating), EC 1.4.1.13, 1.4.1.2, 1.4.1.3, 1.4.1.4
   H2O + NADP(+) + L-glutamate <=> H(+) + NH4(+) + 2-oxoglutarate + NADPH  (intracellular)
   Genes: Spro_2473 or Spro_4692 or Spro_1729 or Spro_4067 or Spro_4344 or Spro_4345 or MetaCyc_GI55_4432_MONOMER or MetaCyc_GI55_4785_MONOMER

4. N2-Acetyl-L-ornithine:2-oxoglutarate aminotransferase, EC 2.6.1.11
   2-oxoglutarate + N(2)-acetyl-L-ornithine zwitterion <=> 2-acetamido-5-oxopentanoate + L-glutamate  (intracellular)
   Genes: Spro_4582 or MetaCyc_GI55_2905_MONOMER or MetaCyc_GI55_4675_MONOMER

5. N-acetyl-L-glutamate-5-semialdehyde:NADP+ 5-oxidoreductase (phosphrylating), EC 1.2.1.38
   H(+) + N-acetyl-L-gamma-glutamyl phosphate(3-) + NADPH <=> 2-acetamido-5-oxopentanoate + NADP(+) + phosphate  (intracellular)
   Genes: Spro_4781 or MetaCyc_GI55_4881_MONOMER

6. (S)-1-pyrroline-5-carboxylate:NADP+ oxidoreductase, EC 1.5.1.12
   2 H2O + (S)-1-pyrroline-5-carboxylate + NADP(+) <=> H(+) + NADPH + L-glutamate  (intracellular)
   Genes: Spro_2931 or MetaCyc_GI55_2992_MONOMER

7. L-Glutamine amidohydrolase, EC 1.4.1.13, 1.4.7.1, 3.5.1.2, 3.5.1.38, 4.3.3.6, 6.3.5.4, 6.3.5.5
   H2O + L-glutamine zwitterion <=> NH4(+) + L-glutamate  (intracellular)
   Genes: Spro_4040 or Spro_4881 or MetaCyc_GI55_366_MONOMER or MetaCyc_GI55_741_MONOMER or MetaCyc_GI55_1267_MONOMER or MetaCyc_GI55_4432_MONOMER or MetaCyc_GI55_4124_MONOMER or MetaCyc_GI55_4431_MONOMER

8. (S)-1-pyrroline-5-carboxylate:NAD+ oxidoreductase, EC 1.5.1.-, 1.5.1.12
   2 H2O + (S)-1-pyrroline-5-carboxylate + NAD(+) <=> H(+) + NADH(2-) + L-glutamate  (intracellular)
   Genes: Spro_2931

9. acetyl-CoA:L-glutamate N-acetyltransferase, EC 2.1.4.1, 2.3.1.1
   H(+) + CoA + N-acetyl-L-glutamate(2-) <=> acetyl-CoA(4-) + L-glutamate  (intracellular)
   Genes: Spro_3812 or MetaCyc_GI55_3895_MONOMER

10. acetyl-CoA:putrescine N-acetyltransferase, EC 2.3.1.57
   H(+) + N-acetylputrescinium + CoA <=> putrescine + acetyl-CoA(4-)  (intracellular)
   Genes: Spro_3528

11. S-adenosylmethioninamine:putrescine 3-aminopropyltransferase, EC 2.5.1.16
   H(+) + spermidine(3+) + 5'-S-methyl-5'-thioadenosine <=> putrescine + S-adenosylmethioninaminium  (intracellular)
   Genes: Spro_4001 or MetaCyc_GI55_4085_MONOMER

12. S-adenosyl-L-methionine carboxy-lyase [(5-deoxy-5-adenosyl)(3-aminopropyl)methylsulfonium-forming], EC 4.1.1.50
   H(+) + S-adenosyl-L-methionine <=> CO(2) + S-adenosylmethioninaminium  (intracellular)
   Genes: Spro_4002 or MetaCyc_GI55_4086_MONOMER

13. S-adenosylmethioninamine:spermidine 3-aminopropyltransferase, EC 2.5.1.16, 2.5.1.22
   H(+) + 5'-S-methyl-5'-thioadenosine + spermine(4+) <=> spermidine(3+) + S-adenosylmethioninaminium  (intracellular)
   Genes: Spro_4001 or MetaCyc_GI55_4085_MONOMER

14. Spermidine:(acceptor) oxidoreductase, EC 1.5.99.6
   AH2 + propane-1,3-diamine + 4-ammoniobutanal <=> spermidine(3+) + H2O + an oxidized electron acceptor  (intracellular)
   Genes: Spro_3641

15. L-proline:(acceptor) oxidoreductase, EC 1.5.99.8
   H(+) + AH2 + (S)-1-pyrroline-5-carboxylate <=> L-proline + an oxidized electron acceptor  (intracellular)
   Genes: Spro_2931 or Spro_4031 or MetaCyc_GI55_2992_MONOMER

16. L-Proline:NAD+ 5-oxidoreductase, EC 1.5.1.2, 1.5.99.8
   H(+) + H(+) + NADH(2-) + (S)-1-pyrroline-5-carboxylate <=> L-proline + NAD(+)  (intracellular)
   Genes: Spro_4031 or Spro_2931

17. trans-4-Hydroxy-L-proline:NAD+ 5-oxidoreductase, EC 1.5.1.12, 1.5.1.2
   H(+) + H(+) + NADH(2-) + 1-pyrroline-3-hydroxy-5-carboxylate <=> NAD(+) + trans-4-hydroxy-L-proline zwitterion  (intracellular)
   Genes: Spro_4031

18. trans-4-Hydroxy-L-proline:NADP+ 5-oxidoreductase, EC 1.5.1.12, 1.5.1.2
   H(+) + H(+) + NADPH + 1-pyrroline-3-hydroxy-5-carboxylate <=> NADP(+) + trans-4-hydroxy-L-proline zwitterion  (intracellular)
   Genes: Spro_4031

19. trans-4-Hydroxy-L-proline 2-epimerase, EC 5.1.1.8
   cis-4-hydroxy-D-proline zwitterion <=> trans-4-hydroxy-L-proline zwitterion  (intracellular)
   Genes: Spro_1840

20. trans-4-Hydroxy-L-proline:(acceptor) oxidoreductase, EC 1.5.-.-, 1.5.1.12, 1.5.99.8
   H(+) + FADH2 + 1-pyrroline-3-hydroxy-5-carboxylate <=> trans-4-hydroxy-L-proline zwitterion + FAD  (intracellular)
   Genes: Spro_4031

21. L-Proline:NADP+ 5-oxidoreductase, EC 1.5.1.2
   2 H(+) + (S)-1-pyrroline-5-carboxylate + NADPH <=> L-proline + NADP(+)  (intracellular)
   Genes: Spro_4031 or Spro_2931 or MetaCyc_GI55_4115_MONOMER

22. L-1-Pyrroline-3-hydroxy-5-carboxylate:NADP+ oxidoreductase, EC 1.5.1.12
   2 H2O + NADP(+) + 1-pyrroline-3-hydroxy-5-carboxylate <=> H(+) + 4-hydroxy-L-glutamate(1-) + NADPH  (intracellular)
   Genes: Spro_2931

23. L-1-Pyrroline-3-hydroxy-5-carboxylate:NAD+ oxidoreductase, EC 1.5.1.-, 1.5.1.12
   2 H2O + NAD(+) + 1-pyrroline-3-hydroxy-5-carboxylate <=> H(+) + NADH(2-) + 4-hydroxy-L-glutamate(1-)  (intracellular)
   Genes: Spro_2931 or MetaCyc_GI55_2992_MONOMER

24. L-erythro-4-Hydroxyglutamate:NAD+ oxidoreductase, EC 1.5.1.12, 1.5.99.8
   H2O + L-4-hydroxyglutamate semialdehyde + NAD(+) <=> 2 H(+) + NADH(2-) + 4-hydroxy-L-glutamate(1-)  (intracellular)
   Genes: Spro_2931

25. L-erythro-4-hydroxyglutamate:2-oxoglutarate aminotransferase, EC 2.6.1.1, 2.6.1.23
   2-oxoglutarate + 4-hydroxy-L-glutamate(1-) <=> L-glutamate + D-4-hydroxy-2-oxoglutarate  (intracellular)
   Genes: Spro_1729 or Spro_4067

26. D-4-Hydroxy-2-oxoglutarate glyoxylate-lyase, EC 4.1.1.3, 4.1.2.14, 4.1.3.16
   pyruvate + glyoxylate <=> D-4-hydroxy-2-oxoglutarate  (intracellular)
   Genes: Spro_2767 or Spro_4500

27. D-Aspartate:2-oxoglutarate aminotransferase, EC 2.6.1.21
   4-hydroxy-L-glutamate(1-) + oxaloacetate <=> D-4-hydroxy-2-oxoglutarate + D-aspartate(1-)  (intracellular)
   Genes: Spro_1729 or Spro_4067

28. N2-succinyl-L-ornithine:2-oxoglutarate 5-aminotransferase, EC 2.6.1.81
   N(2)-succinyl-L-ornithinate(1-) + 2-oxoglutarate <=> N-succinyl-L-glutamic 5-semialdehyde(2-) + L-glutamate  (intracellular)
   Genes: Spro_2844 or MetaCyc_GI55_2905_MONOMER

29. N-succinyl-L-glutamate amidohydrolase, EC 3.5.1.96
   succinate(2-) + L-glutamate <=> N-(3-carboxylatopropanoyl)-L-glutamate(3-) + H2O  (intracellular)
   Genes: Spro_2840 or MetaCyc_GI55_2460_MONOMER or MetaCyc_GI55_2901_MONOMER

30. N-succinyl-L-glutamate 5-semialdehyde:NAD+ oxidoreductase, EC 1.2.1.71
   2 H(+) + NADH(2-) + N-(3-carboxylatopropanoyl)-L-glutamate(3-) <=> N-succinyl-L-glutamic 5-semialdehyde(2-) + H2O + NAD(+)  (intracellular)
   Genes: Spro_2842 or MetaCyc_GI55_1888_MONOMER or MetaCyc_GI55_2469_MONOMER or MetaCyc_GI55_2600_MONOMER or MetaCyc_GI55_2903_MONOMER or MetaCyc_GI55_3132_MONOMER or MetaCyc_GI55_3950_MONOMER or MetaCyc_GI55_4041_MONOMER or MetaCyc_GI55_4716_MONOMER

31. L-Glutamate 5-semialdehyde:NAD+ oxidoreductase, EC 1.5.1.12
   H2O + L-glutamic 5-semialdehyde zwitterion + NAD(+) <=> 2 H(+) + NADH(2-) + L-glutamate  (intracellular)
   Genes: Spro_2931

32. ATP:L-glutamate 5-phosphotransferase, EC 2.7.2.11
   ATP + L-glutamate <=> L-gamma-glutamyl phosphate(2-) + ADP  (intracellular)
   Genes: Spro_0967 or MetaCyc_GI55_1005_MONOMER

33. L-glutamate-5-semialdehyde:NADP+ 5-oxidoreductase (phosphorylating), EC 1.2.1.41
   H(+) + L-gamma-glutamyl phosphate(2-) + NADPH <=> L-glutamic 5-semialdehyde zwitterion + NADP(+) + phosphate  (intracellular)
   Genes: Spro_0968 or MetaCyc_GI55_1006_MONOMER

34. R03314
   H(+) + H2O + (S)-1-pyrroline-5-carboxylate <=> L-glutamic 5-semialdehyde zwitterion  (intracellular)

35. L-Ornithine:2-oxo-acid aminotransferase, EC 2.6.1.13
   L-ornithinium(1+) + 2-oxoglutarate <=> L-glutamic 5-semialdehyde zwitterion + L-glutamate  (intracellular)

36. glutamate putrescine ligase, EC 6.3.1.11
   H(+) + gamma-L-glutamylputrescinium(1+) + ADP + phosphate <=> putrescine + ATP + L-glutamate  (intracellular)
   Genes: Spro_2068 or Spro_3216 or MetaCyc_GI55_2125_MONOMER

37. 4-(Glutamylamino)butanoate amidohydrolase, EC 3.5.1.94
   4-(L-gamma-glutamylamino)butanoate + H2O <=> 4-aminobutanoate + L-glutamate  (intracellular)
   Genes: Spro_2067 or MetaCyc_GI55_2124_MONOMER

38. 4-aminobutanal:NAD+ 1-oxidoreductase, EC 1.2.1.-, 1.2.1.19, 1.2.1.3
   H2O + 4-ammoniobutanal + NAD(+) <=> 2 H(+) + NADH(2-) + 4-aminobutanoate  (intracellular)
   Genes: Spro_3642 or Spro_2410 or MetaCyc_GI55_3716_MONOMER or MetaCyc_GI55_3721_MONOMER

39. 4-Aminobutyraldehyde:NAD+ oxidoreductase, EC 1.2.1.3
   H2O + 4-ammoniobutanal + NADP(+) <=> 2 H(+) + 4-aminobutanoate + NADPH  (intracellular)
   Genes: Spro_2410

40. R07417, EC 1.2.1.-
   H(+) + H(+) + NADH(2-) + 4-(L-gamma-glutamylamino)butanoate <=> gamma-glutamyl-gamma-aminobutyraldehyde + H2O + NAD(+)  (intracellular)
   Genes: Spro_2065

41. R07415, EC 1.4.3.-
   gamma-L-glutamylputrescinium(1+) + H2O + dioxygen <=> gamma-glutamyl-gamma-aminobutyraldehyde + NH4(+) + hydrogen peroxide  (intracellular)
   Genes: Spro_0613 or Spro_2064 or MetaCyc_GI55_2121_MONOMER

42. R07418, EC 1.2.1.-
   2 H(+) + 4-(L-gamma-glutamylamino)butanoate + NADPH <=> gamma-glutamyl-gamma-aminobutyraldehyde + H2O + NADP(+)  (intracellular)
   Genes: Spro_2065 or MetaCyc_GI55_2122_MONOMER

43. N-(omega)-Hydroxyarginine,NADPH:oxygen oxidoreductase (nitric-oxide-forming), EC 1.14.13.165, 1.14.13.39
   H(+) + 2 H2O + 2 L-citrulline zwitterion + 2 nitric oxide + NADP(+) <=> 2 H(+) + 2 N(omega)-hydroxyarginine + 2 dioxygen + NADPH  (intracellular)
   Genes: MetaCyc_GI55_1219_MONOMER

44. L-Arginine,NADPH:oxygen oxidoreductase (N-(omega)-hydroxyarginine-forming), EC 1.14.13.165, 1.14.13.39
   H(+) + dioxygen + NADPH + L-argininium(1+) <=> H(+) + N(omega)-hydroxyarginine + H2O + NADP(+)  (intracellular)
   Genes: MetaCyc_GI55_1219_MONOMER

45. L-Arginine,NADPH:oxygen oxidoreductase (nitric-oxide-forming), EC 1.14.13.165, 1.14.13.39
   4 H2O + 2 L-citrulline zwitterion + 2 nitric oxide + 3 NADP(+) <=> H(+) + 4 dioxygen + 3 NADPH + 2 L-argininium(1+)  (intracellular)
   Genes: MetaCyc_GI55_1219_MONOMER

46. 2-(Nomega-L-arginino)succinate arginine-lyase (fumarate-forming), EC 4.3.2.1
   L-argininium(1+) + fumarate(2-) <=> (N(omega)-L-arginino)succinate(1-)  (intracellular)
   Genes: Spro_4778 or MetaCyc_GI55_4878_MONOMER

47. L-Citrulline:L-aspartate ligase (AMP-forming), EC 6.3.4.5
   H(+) + diphosphate(3-) + AMP + (N(omega)-L-arginino)succinate(1-) <=> L-citrulline zwitterion + ATP + L-aspartate(1-)  (intracellular)
   Genes: Spro_4779 or MetaCyc_GI55_4879_MONOMER

48. Carbamoyl-phosphate:L-ornithine carbamoyltransferase, EC 2.1.3.3
   H(+) + L-citrulline zwitterion + phosphate <=> L-ornithinium(1+) + carbamoyl phosphate(2-)  (intracellular)
   Genes: Spro_0554 or Spro_3190 or MetaCyc_GI55_578_MONOMER or MetaCyc_GI55_3254_MONOMER or MetaCyc_GI55_1698_MONOMER

49. N2-Acetyl-L-ornithine amidohydrolase, EC 3.5.1.14, 3.5.1.16
   H2O + N(2)-acetyl-L-ornithine zwitterion <=> L-ornithinium(1+) + acetate  (intracellular)
   Genes: Spro_4782 or MetaCyc_GI55_4882_MONOMER

50. L-ornithine carboxy-lyase (putrescine-forming), EC 4.1.1.17
   H(+) + L-ornithinium(1+) <=> putrescine + CO(2)  (intracellular)
   Genes: Spro_0509 or Spro_4047 or MetaCyc_GI55_534_MONOMER or MetaCyc_GI55_4131_MONOMER

51. ATP:carbamate phosphotransferase, EC 2.7.2.2
   2 H(+) + carbamoyl phosphate(2-) + ADP <=> CO(2) + NH4(+) + ATP  (intracellular)
   Genes: Spro_3187 or MetaCyc_GI55_3251_MONOMER

52. L-arginine carboxy-lyase (agmatine-forming), EC 4.1.1.19
   H(+) + L-argininium(1+) <=> CO(2) + agmatinium(2+)  (intracellular)
   Genes: Spro_3973 or Spro_4822 or MetaCyc_GI55_4057_MONOMER

53. Agmatine amidinohydrolase, EC 3.5.3.11
   H2O + agmatinium(2+) <=> urea + putrescine  (intracellular)
   Genes: Spro_1619 or Spro_3972 or MetaCyc_GI55_1669_MONOMER or MetaCyc_GI55_4056_MONOMER

54. N-Acetylputrescine acetylhydrolase, EC 3.5.1.62
   putrescine + acetate <=> N-acetylputrescinium + H2O  (intracellular)
   Genes: Spro_3528

55. putrescine:2-oxoglutarate aminotransferase, EC 2.6.1.29, 2.6.1.82
   putrescine + 2-oxoglutarate <=> 4-ammoniobutanal + L-glutamate  (intracellular)

56. spermidine:(acceptor) oxidoreductase, EC 1.5.3.14, 1.5.99.6
   hydrogen peroxide + propane-1,3-diamine + 4-ammoniobutanal <=> spermidine(3+) + H2O + dioxygen  (intracellular)
   Genes: Spro_3641

57. L-Arginine:oxygen 2-oxidoreductase (decarboxylating), EC 1.13.12.1
   dioxygen + L-argininium(1+) <=> CO(2) + H2O + 4-guanidiniumylbutanamide(1+)  (intracellular)
   Genes: MetaCyc_GI55_4057_MONOMER

58. 4-Guanidinobutanamide amidohydrolase, EC 3.5.1.4
   H2O + 4-guanidiniumylbutanamide(1+) <=> 4-guanidinobutanoic acid zwitterion + NH4(+)  (intracellular)
   Genes: Spro_4710 or MetaCyc_GI55_966_MONOMER or MetaCyc_GI55_4803_MONOMER

59. Agmatine iminohydrolase, EC 3.5.3.12
   H2O + agmatinium(2+) <=> N-carbamoylputrescinium(1+) + NH4(+)  (intracellular)
   Genes: Spro_2482 or MetaCyc_GI55_2541_MONOMER

60. N-Carbamoylputrescine amidohydrolase, EC 3.5.1.53
   2 H(+) + N-carbamoylputrescinium(1+) + H2O <=> putrescine + CO(2) + NH4(+)  (intracellular)

61. N2-succinyl-L-arginine iminohydrolase (decarboxylating), EC 2.6.1.69, 3.5.3.23
   2 H(+) + N(2)-(3-carboxylatopropionyl)-L-arginine(1-) + 2 H2O <=> N(2)-succinyl-L-ornithinate(1-) + CO(2) + 2 NH4(+)  (intracellular)
   Genes: Spro_2841 or MetaCyc_GI55_2902_MONOMER

62. urea-1-carboxylate amidohydrolase, EC 3.5.1.54
   3 H(+) + urea-1-carboxylate + H2O <=> 2 CO(2) + 2 NH4(+)  (intracellular)
   Genes: Spro_1418 or MetaCyc_GI55_1300_MONOMER or MetaCyc_GI55_1468_MONOMER

63. Carbon-dioxide:ammonia ligase (ADP-forming,carbamate-phosphorylating), EC 6.3.4.16
   3 H(+) + carbamoyl phosphate(2-) + 2 ADP + phosphate <=> CO(2) + NH4(+) + H2O + 2 ATP  (intracellular)
   Genes: Spro_3187 or MetaCyc_GI55_741_MONOMER

64. N-Carbamoylsarcosine amidohydrolase, EC 3.5.1.59
   2 H(+) + N-carbamoylsarcosinate + H2O <=> CO(2) + NH4(+) + sarcosine  (intracellular)
   Genes: MetaCyc_GI55_2367_MONOMER

65. L-ornithine ammonia-lyase (cyclizing; L-proline-forming), EC 4.3.1.12
   L-ornithinium(1+) <=> L-proline + NH4(+)  (intracellular)
   Genes: Spro_0340 or Spro_3024 or MetaCyc_GI55_3085_MONOMER

66. Creatinine iminohydrolase, EC 3.5.4.1, 3.5.4.21
   H(+) + creatinine + H2O <=> NH4(+) + N-methylhydantoin  (intracellular)
   Genes: Spro_4594 or MetaCyc_GI55_4687_MONOMER

67. N-Methylimidazolidine-2,4-dione amidohydrolase (ATP-hydrolysing), EC 3.5.2.14
   2 H(+) + N-carbamoylsarcosinate + ADP + phosphate <=> N-methylhydantoin + 2 H2O + ATP  (intracellular)

68. R00135, EC 3.4.11.5
   H2O + a peptide <=> L-proline + a peptide  (intracellular)
   Genes: Spro_1940

69. proline racemase, EC 5.1.1.4
   D-proline zwitterion <=> L-proline  (intracellular)
   Genes: MetaCyc_GI55_1891_MONOMER

70. N2-Acetyl-L-ornithine:L-glutamate N-acetyltransferase, EC 2.3.1.35
   L-ornithinium(1+) + N-acetyl-L-glutamate(2-) <=> N(2)-acetyl-L-ornithine zwitterion + L-glutamate  (intracellular)
   Genes: Spro_4782 or MetaCyc_GI55_3895_MONOMER

71. Urea:carbon-dioxide ligase (ADP-forming), EC 6.3.4.6
   H(+) + urea-1-carboxylate + ADP + phosphate <=> urea + ATP + bicarbonate  (intracellular)
   Genes: Spro_1419

72. L-Arginine amidinohydrolase, EC 3.5.3.1
   H2O + L-argininium(1+) <=> L-ornithinium(1+) + urea  (intracellular)

73. N-acetyl-L-citrulline amidohydrolase, EC 3.5.1.16, 3.5.1.-
   H2O + N-acetyl-L-citrullinate <=> L-citrulline zwitterion + acetate  (intracellular)
   Genes: Spro_4782 or MetaCyc_GI55_4882_MONOMER

74. succinyl-CoA:L-arginine N2-succinyltransferase, EC 2.3.1.109
   H(+) + CoA + N(2)-(3-carboxylatopropionyl)-L-arginine(1-) <=> L-argininium(1+) + succinyl-CoA(5-)  (intracellular)
   Genes: Spro_2843

75. N4-Acetylaminobutanal:NAD+ oxidoreductase, EC 1.2.1.3
   2 H(+) + NADH(2-) + 4-acetamidobutanoate <=> 4-acetamidobutanal + H2O + NAD(+)  (intracellular)
   Genes: Spro_2410 or MetaCyc_GI55_1888_MONOMER or MetaCyc_GI55_2469_MONOMER or MetaCyc_GI55_2600_MONOMER or MetaCyc_GI55_3132_MONOMER or MetaCyc_GI55_3950_MONOMER or MetaCyc_GI55_4041_MONOMER or MetaCyc_GI55_4716_MONOMER

76. ATP:N-acetyl-L-glutamate 5-phosphotransferase, EC 2.7.2.8
   ATP + N-acetyl-L-glutamate(2-) <=> N-acetyl-L-gamma-glutamyl phosphate(3-) + ADP  (intracellular)
   Genes: Spro_4780 or MetaCyc_GI55_4880_MONOMER

Genes: Spro_3187, MetaCyc_GI55_3251_MONOMER, Spro_4779, MetaCyc_GI55_4879_MONOMER, Spro_4778, MetaCyc_GI55_4878_MONOMER, Spro_2473, Spro_4692, Spro_1729, Spro_4067, Spro_4344, Spro_4345, MetaCyc_GI55_4432_MONOMER, MetaCyc_GI55_4785_MONOMER, Spro_4881, Spro_4040, MetaCyc_GI55_609_MONOMER, MetaCyc_GI55_3281_MONOMER, MetaCyc_GI55_4981_MONOMER, MetaCyc_GI55_366_MONOMER, MetaCyc_GI55_741_MONOMER, MetaCyc_GI55_1267_MONOMER, MetaCyc_GI55_4124_MONOMER, MetaCyc_GI55_4431_MONOMER, Spro_2931, MetaCyc_GI55_2992_MONOMER, Spro_4001, MetaCyc_GI55_4085_MONOMER, Spro_4002, MetaCyc_GI55_4086_MONOMER, Spro_0554, Spro_3190, MetaCyc_GI55_578_MONOMER, MetaCyc_GI55_3254_MONOMER, MetaCyc_GI55_1698_MONOMER, Spro_3812, MetaCyc_GI55_3895_MONOMER, Spro_4780, MetaCyc_GI55_4880_MONOMER, Spro_4781, MetaCyc_GI55_4881_MONOMER, Spro_4582, MetaCyc_GI55_2905_MONOMER, MetaCyc_GI55_4675_MONOMER, Spro_4782, MetaCyc_GI55_4882_MONOMER, Spro_4031, MetaCyc_GI55_4115_MONOMER, Spro_1940, Spro_2767, Spro_4500, Spro_4710, MetaCyc_GI55_966_MONOMER, MetaCyc_GI55_4803_MONOMER, Spro_3973, Spro_4822, MetaCyc_GI55_4057_MONOMER, Spro_1619, Spro_3972, MetaCyc_GI55_1669_MONOMER, MetaCyc_GI55_4056_MONOMER, Spro_2482, MetaCyc_GI55_2541_MONOMER, Spro_2843, Spro_2841, MetaCyc_GI55_2902_MONOMER, Spro_2844, Spro_2842, MetaCyc_GI55_1888_MONOMER, MetaCyc_GI55_2469_MONOMER, MetaCyc_GI55_2600_MONOMER, MetaCyc_GI55_2903_MONOMER, MetaCyc_GI55_3132_MONOMER, MetaCyc_GI55_3950_MONOMER, MetaCyc_GI55_4041_MONOMER, MetaCyc_GI55_4716_MONOMER, Spro_2840, MetaCyc_GI55_2460_MONOMER, MetaCyc_GI55_2901_MONOMER, Spro_0509, Spro_4047, MetaCyc_GI55_534_MONOMER, MetaCyc_GI55_4131_MONOMER, Spro_0967, MetaCyc_GI55_1005_MONOMER, Spro_0968, MetaCyc_GI55_1006_MONOMER, Spro_2068, Spro_3216, MetaCyc_GI55_2125_MONOMER, Spro_0613, Spro_2064, MetaCyc_GI55_2121_MONOMER, Spro_2065, MetaCyc_GI55_2122_MONOMER, Spro_2067, MetaCyc_GI55_2124_MONOMER, Spro_3642, Spro_2410, MetaCyc_GI55_3716_MONOMER, MetaCyc_GI55_3721_MONOMER, Spro_3528, Spro_1419, Spro_1418, MetaCyc_GI55_1300_MONOMER, MetaCyc_GI55_1468_MONOMER, Spro_0340, Spro_3024, MetaCyc_GI55_3085_MONOMER, Spro_3641, Spro_1840, Spro_4594, MetaCyc_GI55_4687_MONOMER, MetaCyc_GI55_1219_MONOMER, MetaCyc_GI55_1891_MONOMER, MetaCyc_GI55_2367_MONOMER

Subsystem: Arginine and proline metabolism